Coenzyme A biosynthesis in Corynebacterium gallinarum

Class: Cofactor biosynthesis. Proteins placed by automatic annotation (unreviewed entries).

Sub-pathway: CoA from (R)-pantothenate
Step 1 of 5: pantothenate kinase (EC 2.7.1.33). Genes: coaA (H9627_10890, A0A8I0HPV7)
  (R)-pantothenate + ATP = (R)-4'-phosphopantothenate + ADP + H(+) [RHEA:16373]
Step 3 of 5: phosphopantothenoylcysteine decarboxylase (EC 4.1.1.36); phosphopantothenate--cysteine ligase (CTP) (EC 6.3.2.5). Genes: coaBC (H9627_08445, A0A8I0HR48)
  N-[(R)-4-phosphopantothenoyl]-L-cysteine + H(+) = (R)-4'-phosphopantetheine + CO2 [RHEA:16793]
  (R)-4'-phosphopantothenate + L-cysteine + CTP = N-[(R)-4-phosphopantothenoyl]-L-cysteine + CMP + diphosphate + H(+) [RHEA:19397]
Step 4 of 5: pantetheine-phosphate adenylyltransferase (EC 2.7.7.3). Genes: coaD (H9627_12170, A0A8I0HP61)
  (R)-4'-phosphopantetheine + ATP + H(+) = 3'-dephospho-CoA + diphosphate [RHEA:19801]
Step 5 of 5: dephospho-CoA kinase (EC 2.7.1.24). Genes: coaE (H9627_12250, A0A8I0HP73)
  3'-dephospho-CoA + ATP = ADP + CoA + H(+) [RHEA:18245]
